Threonine and Lysine Metabolism in Leuconostoc fallax KCTC 3537
Subsystem of EMBL GEMs Leuconostoc fallax KCTC 3537, a genome-scale metabolic model of Leuconostoc fallax KCTC 3537. It holds 12 reactions and 8 genes.
The model file names no subsystems; reactions are grouped by the subsystem or pathway that their identifiers have in BiGG, VMH, KEGG or MetaCyc, so a group may be only a fragment of its pathway.

reaction | equation | compartment | EC | gene rule | PMID
ASPK: Aspartate kinase | L-Aspartate + ATP ⇌ 4-Phospho-L-aspartate + ADP | cytosol | 2.7.2.4 | WP_010008418.1 | -
ASAD: Aspartate-semialdehyde dehydrogenase | L-Aspartate 4-semialdehyde + Nicotinamide adenine dinucleotide phosphate + Phosphate ⇌ 4-Phospho-L-aspartate + H+ + Nicotinamide adenine dinucleotide phosphate - reduced | cytosol | 1.2.1.11 | WP_010008250.1 | -
HSDy: Homoserine dehydrogenase (NADPH) | L-Homoserine + Nicotinamide adenine dinucleotide phosphate ⇌ L-Aspartate 4-semialdehyde + H+ + Nicotinamide adenine dinucleotide phosphate - reduced | cytosol | 1.1.1.3 | WP_010008414.1 | -
DHDPS: Dihydrodipicolinate synthase | L-Aspartate 4-semialdehyde + Pyruvate → 2,3-Dihydrodipicolinate + H+ + 2 H2O | cytosol | - | WP_010007769.1 | -
DHDPRy: Dihydrodipicolinate reductase (NADPH) | 2,3-Dihydrodipicolinate + H+ + Nicotinamide adenine dinucleotide phosphate - reduced → Nicotinamide adenine dinucleotide phosphate + 2,3,4,5-Tetrahydrodipicolinate | cytosol | 1.3.1.26 | WP_010008378.1 | -
THDPS: Tetrahydrodipicolinate succinylase | H2O + Succinyl-CoA + 2,3,4,5-Tetrahydrodipicolinate → Coenzyme A + N-Succinyl-2-L-amino-6-oxoheptanedioate | cytosol | 2.3.1.117 | - | -
SDPTA: Succinyldiaminopimelate transaminase | 2-Oxoglutarate + N-Succinyl-LL-2,6-diaminoheptanedioate ⇌ L-Glutamate + N-Succinyl-2-L-amino-6-oxoheptanedioate | cytosol | 2.6.1.17 | - | -
HSK: Homoserine kinase | ATP + L-Homoserine → ADP + H+ + O-Phospho-L-homoserine | cytosol | 2.7.1.39 | WP_010008416.1 | -
THRS: Threonine synthase | H2O + O-Phospho-L-homoserine → Phosphate + L-Threonine | cytosol | 4.2.3.1 | - | -
SDPDS: Succinyl-diaminopimelate desuccinylase | H2O + N-Succinyl-LL-2,6-diaminoheptanedioate → LL-2,6-Diaminoheptanedioate + Succinate | cytosol | 3.5.1.18 | WP_010007674.1 | -
DAPE: Diaminopimelate epimerase | LL-2,6-Diaminoheptanedioate ⇌ Meso-2,6-Diaminoheptanedioate | cytosol | 5.1.1.7 | - | -
DAPDC: Diaminopimelate decarboxylase | Meso-2,6-Diaminoheptanedioate + H+ → CO2 + L-Lysine | cytosol | 4.1.1.20 | WP_010007592.1 | -

Genes: WP_010008250.1, WP_010008418.1, WP_010007592.1, WP_010008378.1, WP_010007769.1, WP_010008414.1, WP_010008416.1, WP_010007674.1